Pathway: Glycerophospholipid metabolism - Chlorobium phaeovibrioides
KEGG pathway pvi00564
Organism: Chlorobium phaeovibrioides (Prokaryotes > Bacteria > Chlorobiota > Chlorobium)
Genes are placed on KEGG's reference pathway by orthology. The organism may not use every step.
Class: Metabolism > Lipid metabolism

Phosphatidylethanolamine (PE) biosynthesis, PA => PS => PE (module M00093, complete in this genome):
1) Phosphatidate => CDP-diacylglycerol. CTP + Phosphatidate <=> Diphosphate + CDP-diacylglycerol (R01799, EC 2.7.7.41). Catalysed by phosphatidate cytidylyltransferase: Cvib_0694.
2) CDP-diacylglycerol => Phosphatidylserine. CDP-diacylglycerol + L-Serine <=> CMP + Phosphatidylserine (R01800, EC 2.7.8.8). Catalysed by CDP-diacylglycerol---serine O-phosphatidyltransferase: Cvib_0726.
3) Phosphatidylserine => Phosphatidylethanolamine. Phosphatidylserine <=> Phosphatidylethanolamine + CO2 (R02055, EC 4.1.1.65). Catalysed by phosphatidylserine decarboxylase: Cvib_1400.

Further reactions:
- sn-Glycero-3-phosphocholine => sn-Glycerol 3-phosphate + Choline. sn-Glycero-3-phosphocholine + H2O <=> Choline + sn-Glycerol 3-phosphate (R01030, EC 3.1.4.46). Catalysed by glycerophosphoryl diester phosphodiesterase: Cvib_0214.
- sn-Glycerol 3-phosphate <=> Glycerone phosphate. sn-Glycerol 3-phosphate + NAD+ <=> Glycerone phosphate + NADH + H+ (R00842, EC 1.1.1.94). Catalysed by glycerol-3-phosphate dehydrogenase (NAD(P)+): Cvib_1699.
- 1-Acyl-sn-glycerol 3-phosphate => Phosphatidate. Phosphatidate + CoA <=> 1-Acyl-sn-glycerol 3-phosphate + Acyl-CoA (R02241, EC 2.3.1.51). Catalysed by 1-acyl-sn-glycerol-3-phosphate acyltransferase: Cvib_1002, Cvib_1631.
- sn-Glycerol 3-phosphate <=> Glycerone phosphate. sn-Glycerol 3-phosphate + NADP+ <=> Glycerone phosphate + NADPH + H+ (R00844, EC 1.1.1.94). Catalysed by glycerol-3-phosphate dehydrogenase (NAD(P)+): Cvib_1699.
- sn-Glycerol 3-phosphate => 1-Acyl-sn-glycerol 3-phosphate. Acyl phosphate + sn-Glycerol 3-phosphate <=> 1-Acyl-sn-glycerol 3-phosphate + Orthophosphate (R12241, EC 2.3.1.275). Catalysed by acyl phosphate:glycerol-3-phosphate acyltransferase: Cvib_1700.
- sn-Glycero-3-phosphoethanolamine => Ethanolamine + sn-Glycerol 3-phosphate. sn-Glycero-3-phosphoethanolamine + H2O <=> Ethanolamine + sn-Glycerol 3-phosphate (R01470, EC 3.1.4.46). Catalysed by glycerophosphoryl diester phosphodiesterase: Cvib_0214.
- CDP-diacylglycerol => Phosphatidylglycerophosphate. CDP-diacylglycerol + sn-Glycerol 3-phosphate <=> CMP + Phosphatidylglycerophosphate (R01801, EC 2.7.8.5). Catalysed by CDP-diacylglycerol---glycerol-3-phosphate 3-phosphatidyltransferase: Cvib_0496, Cvib_1430.
- Phosphatidylglycerophosphate => Phosphatidylglycerol. Phosphatidylglycerophosphate + H2O <=> Phosphatidylglycerol + Orthophosphate (R02029, EC 3.1.3.27). Catalysed by phosphatidylglycerophosphatase A: Cvib_0497.

Modules complete in this genome:
- Phosphatidylethanolamine (PE) biosynthesis, PA => PS => PE (M00093)
